Organism: Fusarium odoratissimum. Proteins placed by automatic annotation (unreviewed entries).

Other members. Genes: FOC4_g10003994 (N1RZT0)

Pathway: D-erythroascorbate biosynthesis (cofactor biosynthesis) in Fusarium odoratissimum.
